Phosphatidylinositol signaling system in Saccharomyces cerevisiae S288C (part 3 of 3)
Subsystem of ecMitoYeast (mitoYeast-GEM), a genome-scale metabolic model of Saccharomyces cerevisiae S288C. It holds 400 reactions and 23 genes.

271. PI 3,5-P2 phosphatase (1-16:0, 2-18:1), cytoplasm (No2)
   2.5253e-05 holo_prot_Q12271 + pmet_r_3188 -> phosphate + 1-phosphatidyl-1D-myo-inositol 3-phosphate (1-16:0, 2-18:1)  (cytoplasm)
   Genes: INP53

272. PI 3,5-P2 phosphatase (1-16:1, 2-18:1), cytoplasm (arm)
   H2O + 1-phosphatidyl-1D-myo-inositol 3,5-bisphosphate (1-16:1, 2-18:1) -> pmet_r_3189  (cytoplasm)
   Genes: INP52 or INP53

273. PI 3,5-P2 phosphatase (1-16:1, 2-18:1), cytoplasm (No1)
   2.5253e-05 holo_prot_P50942 + pmet_r_3189 -> phosphate + 1-phosphatidyl-1D-myo-inositol 3-phosphate (1-16:1, 2-18:1)  (cytoplasm)
   Genes: INP52

274. PI 3-P phosphatase (1-16:1, 2-18:1), cytoplasm (arm)
   H2O + 1-phosphatidyl-1D-myo-inositol 3-phosphate (1-16:1, 2-18:1) -> pmet_r_3125  (cytoplasm)
   Genes: YMR1 or INP52 or INP53

275. PI 3-P phosphatase (1-16:1, 2-18:1), cytoplasm (No1)
   3.3347e-07 holo_prot_P47147 + pmet_r_3125 -> phosphate + 1-phosphatidyl-1D-myo-inositol (1-16:1, 2-18:1)  (cytoplasm)
   Genes: YMR1

276. PI 3-P phosphatase (1-16:1, 2-18:1), cytoplasm (No2)
   2.5253e-05 holo_prot_P50942 + pmet_r_3125 -> phosphate + 1-phosphatidyl-1D-myo-inositol (1-16:1, 2-18:1)  (cytoplasm)
   Genes: INP52

277. PI 3-P phosphatase (1-16:1, 2-18:1), cytoplasm (No3)
   2.5253e-05 holo_prot_Q12271 + pmet_r_3125 -> phosphate + 1-phosphatidyl-1D-myo-inositol (1-16:1, 2-18:1)  (cytoplasm)
   Genes: INP53

278. PI 3,5-P2 phosphatase (1-16:1, 2-18:1), cytoplasm (No2)
   2.5253e-05 holo_prot_Q12271 + pmet_r_3189 -> phosphate + 1-phosphatidyl-1D-myo-inositol 3-phosphate (1-16:1, 2-18:1)  (cytoplasm)
   Genes: INP53

279. PI 3,5-P2 phosphatase (1-18:0, 2-18:1), cytoplasm (arm)
   H2O + 1-phosphatidyl-1D-myo-inositol 3,5-bisphosphate (1-18:0, 2-18:1) -> pmet_r_3190  (cytoplasm)
   Genes: INP52 or INP53

280. PI 3,5-P2 phosphatase (1-18:0, 2-18:1), cytoplasm (No1)
   2.5253e-05 holo_prot_P50942 + pmet_r_3190 -> phosphate + 1-phosphatidyl-1D-myo-inositol 3-phosphate (1-18:0, 2-18:1)  (cytoplasm)
   Genes: INP52

281. PI 3-P phosphatase (1-18:0, 2-18:1), cytoplasm (arm)
   H2O + 1-phosphatidyl-1D-myo-inositol 3-phosphate (1-18:0, 2-18:1) -> pmet_r_3126  (cytoplasm)
   Genes: YMR1 or INP52 or INP53

282. PI 3-P phosphatase (1-18:0, 2-18:1), cytoplasm (No1)
   3.3347e-07 holo_prot_P47147 + pmet_r_3126 -> phosphate + 1-phosphatidyl-1D-myo-inositol (1-18:0, 2-18:1)  (cytoplasm)
   Genes: YMR1

283. PI 3-P phosphatase (1-18:0, 2-18:1), cytoplasm (No2)
   2.5253e-05 holo_prot_P50942 + pmet_r_3126 -> phosphate + 1-phosphatidyl-1D-myo-inositol (1-18:0, 2-18:1)  (cytoplasm)
   Genes: INP52

284. PI 3-P phosphatase (1-18:0, 2-18:1), cytoplasm (No3)
   2.5253e-05 holo_prot_Q12271 + pmet_r_3126 -> phosphate + 1-phosphatidyl-1D-myo-inositol (1-18:0, 2-18:1)  (cytoplasm)
   Genes: INP53

285. PI 3,5-P2 phosphatase (1-18:0, 2-18:1), cytoplasm (No2)
   2.5253e-05 holo_prot_Q12271 + pmet_r_3190 -> phosphate + 1-phosphatidyl-1D-myo-inositol 3-phosphate (1-18:0, 2-18:1)  (cytoplasm)
   Genes: INP53

286. PI 3,5-P2 phosphatase (1-18:1, 2-18:1), cytoplasm (arm)
   H2O + 1-phosphatidyl-1D-myo-inositol 3,5-bisphosphate (1-18:1, 2-18:1) -> pmet_r_3191  (cytoplasm)
   Genes: INP52 or INP53

287. PI 3,5-P2 phosphatase (1-18:1, 2-18:1), cytoplasm (No1)
   2.5253e-05 holo_prot_P50942 + pmet_r_3191 -> phosphate + 1-phosphatidyl-1D-myo-inositol 3-phosphate (1-18:1, 2-18:1)  (cytoplasm)
   Genes: INP52

288. PI 3-P phosphatase (1-18:1, 2-18:1), cytoplasm (arm)
   H2O + 1-phosphatidyl-1D-myo-inositol 3-phosphate (1-18:1, 2-18:1) -> pmet_r_3127  (cytoplasm)
   Genes: YMR1 or INP52 or INP53

289. PI 3-P phosphatase (1-18:1, 2-18:1), cytoplasm (No1)
   3.3347e-07 holo_prot_P47147 + pmet_r_3127 -> phosphate + 1-phosphatidyl-1D-myo-inositol (1-18:1, 2-18:1)  (cytoplasm)
   Genes: YMR1

290. PI 3-P phosphatase (1-18:1, 2-18:1), cytoplasm (No2)
   2.5253e-05 holo_prot_P50942 + pmet_r_3127 -> phosphate + 1-phosphatidyl-1D-myo-inositol (1-18:1, 2-18:1)  (cytoplasm)
   Genes: INP52

291. PI 3-P phosphatase (1-18:1, 2-18:1), cytoplasm (No3)
   2.5253e-05 holo_prot_Q12271 + pmet_r_3127 -> phosphate + 1-phosphatidyl-1D-myo-inositol (1-18:1, 2-18:1)  (cytoplasm)
   Genes: INP53

292. PI 3,5-P2 phosphatase (1-18:1, 2-18:1), cytoplasm (No2)
   2.5253e-05 holo_prot_Q12271 + pmet_r_3191 -> phosphate + 1-phosphatidyl-1D-myo-inositol 3-phosphate (1-18:1, 2-18:1)  (cytoplasm)
   Genes: INP53

293. PI 4,5-P2 phosphatase (1-16:0, 2-16:1), cytoplasm (arm)
   H2O + 1-phosphatidyl-1D-myo-inositol 4,5-bisphosphate (1-16:0, 2-16:1) -> pmet_r_3200  (cytoplasm)
   Genes: INP51 or INP52 or INP53

294. PI 4,5-P2 phosphatase (1-16:0, 2-16:1), cytoplasm (No1)
   2.5253e-05 holo_prot_P40559 + pmet_r_3200 -> phosphate + 1-phosphatidyl-1D-myo-inositol 4-phosphate (1-16:0, 2-16:1)  (cytoplasm)
   Genes: INP51

295. PI 4-P phosphatase (1-16:0, 2-16:1), cytoplasm (arm)
   H2O + 1-phosphatidyl-1D-myo-inositol 4-phosphate (1-16:0, 2-16:1) -> pmet_r_3152  (cytoplasm)
   Genes: INP52 or INP53

296. PI 4-P phosphatase (1-16:0, 2-16:1), cytoplasm (No1)
   2.5253e-05 holo_prot_P50942 + pmet_r_3152 -> phosphate + 1-phosphatidyl-1D-myo-inositol (1-16:0, 2-16:1)  (cytoplasm)
   Genes: INP52

297. PI 4-P phosphatase (1-16:0, 2-16:1), cytoplasm (No2)
   2.5253e-05 holo_prot_Q12271 + pmet_r_3152 -> phosphate + 1-phosphatidyl-1D-myo-inositol (1-16:0, 2-16:1)  (cytoplasm)
   Genes: INP53

298. PI 4,5-P2 phosphatase (1-16:0, 2-16:1), cytoplasm (No2)
   2.5253e-05 holo_prot_P50942 + pmet_r_3200 -> phosphate + 1-phosphatidyl-1D-myo-inositol 4-phosphate (1-16:0, 2-16:1)  (cytoplasm)
   Genes: INP52

299. PI 4,5-P2 phosphatase (1-16:0, 2-16:1), cytoplasm (No3)
   2.5253e-05 holo_prot_Q12271 + pmet_r_3200 -> phosphate + 1-phosphatidyl-1D-myo-inositol 4-phosphate (1-16:0, 2-16:1)  (cytoplasm)
   Genes: INP53

300. PI 4,5-P2 phosphatase (1-16:1, 2-16:1), cytoplasm (arm)
   H2O + 1-phosphatidyl-1D-myo-inositol 4,5-bisphosphate (1-16:1, 2-16:1) -> pmet_r_3201  (cytoplasm)
   Genes: INP51 or INP52 or INP53

301. PI 4,5-P2 phosphatase (1-16:1, 2-16:1), cytoplasm (No1)
   2.5253e-05 holo_prot_P40559 + pmet_r_3201 -> phosphate + 1-phosphatidyl-1D-myo-inositol 4-phosphate (1-16:1, 2-16:1)  (cytoplasm)
   Genes: INP51

302. PI 4-P phosphatase (1-16:1, 2-16:1), cytoplasm (arm)
   H2O + 1-phosphatidyl-1D-myo-inositol 4-phosphate (1-16:1, 2-16:1) -> pmet_r_3153  (cytoplasm)
   Genes: INP52 or INP53

303. PI 4-P phosphatase (1-16:1, 2-16:1), cytoplasm (No1)
   2.5253e-05 holo_prot_P50942 + pmet_r_3153 -> phosphate + 1-phosphatidyl-1D-myo-inositol (1-16:1, 2-16:1)  (cytoplasm)
   Genes: INP52

304. PI 4-P phosphatase (1-16:1, 2-16:1), cytoplasm (No2)
   2.5253e-05 holo_prot_Q12271 + pmet_r_3153 -> phosphate + 1-phosphatidyl-1D-myo-inositol (1-16:1, 2-16:1)  (cytoplasm)
   Genes: INP53

305. PI 4,5-P2 phosphatase (1-16:1, 2-16:1), cytoplasm (No2)
   2.5253e-05 holo_prot_P50942 + pmet_r_3201 -> phosphate + 1-phosphatidyl-1D-myo-inositol 4-phosphate (1-16:1, 2-16:1)  (cytoplasm)
   Genes: INP52

306. PI 4,5-P2 phosphatase (1-16:1, 2-16:1), cytoplasm (No3)
   2.5253e-05 holo_prot_Q12271 + pmet_r_3201 -> phosphate + 1-phosphatidyl-1D-myo-inositol 4-phosphate (1-16:1, 2-16:1)  (cytoplasm)
   Genes: INP53

307. PI 4,5-P2 phosphatase (1-18:0, 2-16:1), cytoplasm (arm)
   H2O + 1-phosphatidyl-1D-myo-inositol 4,5-bisphosphate (1-18:0, 2-16:1) -> pmet_r_3202  (cytoplasm)
   Genes: INP51 or INP52 or INP53

308. PI 4,5-P2 phosphatase (1-18:0, 2-16:1), cytoplasm (No1)
   2.5253e-05 holo_prot_P40559 + pmet_r_3202 -> phosphate + 1-phosphatidyl-1D-myo-inositol 4-phosphate (1-18:0, 2-16:1)  (cytoplasm)
   Genes: INP51

309. PI 4-P phosphatase (1-18:0, 2-16:1), cytoplasm (arm)
   H2O + 1-phosphatidyl-1D-myo-inositol 4-phosphate (1-18:0, 2-16:1) -> pmet_r_3154  (cytoplasm)
   Genes: INP52 or INP53

310. PI 4-P phosphatase (1-18:0, 2-16:1), cytoplasm (No1)
   2.5253e-05 holo_prot_P50942 + pmet_r_3154 -> phosphate + 1-phosphatidyl-1D-myo-inositol (1-18:0, 2-16:1)  (cytoplasm)
   Genes: INP52

311. PI 4-P phosphatase (1-18:0, 2-16:1), cytoplasm (No2)
   2.5253e-05 holo_prot_Q12271 + pmet_r_3154 -> phosphate + 1-phosphatidyl-1D-myo-inositol (1-18:0, 2-16:1)  (cytoplasm)
   Genes: INP53

312. PI 4,5-P2 phosphatase (1-18:0, 2-16:1), cytoplasm (No2)
   2.5253e-05 holo_prot_P50942 + pmet_r_3202 -> phosphate + 1-phosphatidyl-1D-myo-inositol 4-phosphate (1-18:0, 2-16:1)  (cytoplasm)
   Genes: INP52

313. PI 4,5-P2 phosphatase (1-18:0, 2-16:1), cytoplasm (No3)
   2.5253e-05 holo_prot_Q12271 + pmet_r_3202 -> phosphate + 1-phosphatidyl-1D-myo-inositol 4-phosphate (1-18:0, 2-16:1)  (cytoplasm)
   Genes: INP53

314. PI 4,5-P2 phosphatase (1-18:1, 2-16:1), cytoplasm (arm)
   H2O + 1-phosphatidyl-1D-myo-inositol 4,5-bisphosphate (1-18:1, 2-16:1) -> pmet_r_3203  (cytoplasm)
   Genes: INP51 or INP52 or INP53

315. PI 4,5-P2 phosphatase (1-18:1, 2-16:1), cytoplasm (No1)
   2.5253e-05 holo_prot_P40559 + pmet_r_3203 -> phosphate + 1-phosphatidyl-1D-myo-inositol 4-phosphate (1-18:1, 2-16:1)  (cytoplasm)
   Genes: INP51

316. PI 4-P phosphatase (1-18:1, 2-16:1), cytoplasm (arm)
   H2O + 1-phosphatidyl-1D-myo-inositol 4-phosphate (1-18:1, 2-16:1) -> pmet_r_3155  (cytoplasm)
   Genes: INP52 or INP53

317. PI 4-P phosphatase (1-18:1, 2-16:1), cytoplasm (No1)
   2.5253e-05 holo_prot_P50942 + pmet_r_3155 -> phosphate + 1-phosphatidyl-1D-myo-inositol (1-18:1, 2-16:1)  (cytoplasm)
   Genes: INP52

318. PI 4-P phosphatase (1-18:1, 2-16:1), cytoplasm (No2)
   2.5253e-05 holo_prot_Q12271 + pmet_r_3155 -> phosphate + 1-phosphatidyl-1D-myo-inositol (1-18:1, 2-16:1)  (cytoplasm)
   Genes: INP53

319. PI 4,5-P2 phosphatase (1-18:1, 2-16:1), cytoplasm (No2)
   2.5253e-05 holo_prot_P50942 + pmet_r_3203 -> phosphate + 1-phosphatidyl-1D-myo-inositol 4-phosphate (1-18:1, 2-16:1)  (cytoplasm)
   Genes: INP52

320. PI 4,5-P2 phosphatase (1-18:1, 2-16:1), cytoplasm (No3)
   2.5253e-05 holo_prot_Q12271 + pmet_r_3203 -> phosphate + 1-phosphatidyl-1D-myo-inositol 4-phosphate (1-18:1, 2-16:1)  (cytoplasm)
   Genes: INP53

321. PI 4,5-P2 phosphatase (1-16:0, 2-18:1), cytoplasm (arm)
   H2O + 1-phosphatidyl-1D-myo-inositol 4,5-bisphosphate (1-16:0, 2-18:1) -> pmet_r_3204  (cytoplasm)
   Genes: INP51 or INP52 or INP53

322. PI 4,5-P2 phosphatase (1-16:0, 2-18:1), cytoplasm (No1)
   2.5253e-05 holo_prot_P40559 + pmet_r_3204 -> phosphate + 1-phosphatidyl-1D-myo-inositol 4-phosphate (1-16:0, 2-18:1)  (cytoplasm)
   Genes: INP51

323. PI 4-P phosphatase (1-16:0, 2-18:1), cytoplasm (arm)
   H2O + 1-phosphatidyl-1D-myo-inositol 4-phosphate (1-16:0, 2-18:1) -> pmet_r_3156  (cytoplasm)
   Genes: INP52 or INP53

324. PI 4-P phosphatase (1-16:0, 2-18:1), cytoplasm (No1)
   2.5253e-05 holo_prot_P50942 + pmet_r_3156 -> phosphate + 1-phosphatidyl-1D-myo-inositol (1-16:0, 2-18:1)  (cytoplasm)
   Genes: INP52

325. PI 4-P phosphatase (1-16:0, 2-18:1), cytoplasm (No2)
   2.5253e-05 holo_prot_Q12271 + pmet_r_3156 -> phosphate + 1-phosphatidyl-1D-myo-inositol (1-16:0, 2-18:1)  (cytoplasm)
   Genes: INP53

326. PI 4,5-P2 phosphatase (1-16:0, 2-18:1), cytoplasm (No2)
   2.5253e-05 holo_prot_P50942 + pmet_r_3204 -> phosphate + 1-phosphatidyl-1D-myo-inositol 4-phosphate (1-16:0, 2-18:1)  (cytoplasm)
   Genes: INP52

327. PI 4,5-P2 phosphatase (1-16:0, 2-18:1), cytoplasm (No3)
   2.5253e-05 holo_prot_Q12271 + pmet_r_3204 -> phosphate + 1-phosphatidyl-1D-myo-inositol 4-phosphate (1-16:0, 2-18:1)  (cytoplasm)
   Genes: INP53

328. PI 4,5-P2 phosphatase (1-16:1, 2-18:1), cytoplasm (arm)
   H2O + 1-phosphatidyl-1D-myo-inositol 4,5-bisphosphate (1-16:1, 2-18:1) -> pmet_r_3205  (cytoplasm)
   Genes: INP51 or INP52 or INP53

329. PI 4,5-P2 phosphatase (1-16:1, 2-18:1), cytoplasm (No1)
   2.5253e-05 holo_prot_P40559 + pmet_r_3205 -> phosphate + 1-phosphatidyl-1D-myo-inositol 4-phosphate (1-16:1, 2-18:1)  (cytoplasm)
   Genes: INP51

330. PI 4-P phosphatase (1-16:1, 2-18:1), cytoplasm (arm)
   H2O + 1-phosphatidyl-1D-myo-inositol 4-phosphate (1-16:1, 2-18:1) -> pmet_r_3157  (cytoplasm)
   Genes: INP52 or INP53

331. PI 4-P phosphatase (1-16:1, 2-18:1), cytoplasm (No1)
   2.5253e-05 holo_prot_P50942 + pmet_r_3157 -> phosphate + 1-phosphatidyl-1D-myo-inositol (1-16:1, 2-18:1)  (cytoplasm)
   Genes: INP52

332. PI 4-P phosphatase (1-16:1, 2-18:1), cytoplasm (No2)
   2.5253e-05 holo_prot_Q12271 + pmet_r_3157 -> phosphate + 1-phosphatidyl-1D-myo-inositol (1-16:1, 2-18:1)  (cytoplasm)
   Genes: INP53

333. PI 4,5-P2 phosphatase (1-16:1, 2-18:1), cytoplasm (No2)
   2.5253e-05 holo_prot_P50942 + pmet_r_3205 -> phosphate + 1-phosphatidyl-1D-myo-inositol 4-phosphate (1-16:1, 2-18:1)  (cytoplasm)
   Genes: INP52

334. PI 4,5-P2 phosphatase (1-16:1, 2-18:1), cytoplasm (No3)
   2.5253e-05 holo_prot_Q12271 + pmet_r_3205 -> phosphate + 1-phosphatidyl-1D-myo-inositol 4-phosphate (1-16:1, 2-18:1)  (cytoplasm)
   Genes: INP53

335. PI 4,5-P2 phosphatase (1-18:0, 2-18:1), cytoplasm (arm)
   H2O + 1-phosphatidyl-1D-myo-inositol 4,5-bisphosphate (1-18:0, 2-18:1) -> pmet_r_3206  (cytoplasm)
   Genes: INP51 or INP52 or INP53

336. PI 4,5-P2 phosphatase (1-18:0, 2-18:1), cytoplasm (No1)
   2.5253e-05 holo_prot_P40559 + pmet_r_3206 -> phosphate + 1-phosphatidyl-1D-myo-inositol 4-phosphate (1-18:0, 2-18:1)  (cytoplasm)
   Genes: INP51

337. PI 4-P phosphatase (1-18:0, 2-18:1), cytoplasm (arm)
   H2O + 1-phosphatidyl-1D-myo-inositol 4-phosphate (1-18:0, 2-18:1) -> pmet_r_3158  (cytoplasm)
   Genes: INP52 or INP53

338. PI 4-P phosphatase (1-18:0, 2-18:1), cytoplasm (No1)
   2.5253e-05 holo_prot_P50942 + pmet_r_3158 -> phosphate + 1-phosphatidyl-1D-myo-inositol (1-18:0, 2-18:1)  (cytoplasm)
   Genes: INP52

339. PI 4-P phosphatase (1-18:0, 2-18:1), cytoplasm (No2)
   2.5253e-05 holo_prot_Q12271 + pmet_r_3158 -> phosphate + 1-phosphatidyl-1D-myo-inositol (1-18:0, 2-18:1)  (cytoplasm)
   Genes: INP53

340. PI 4,5-P2 phosphatase (1-18:0, 2-18:1), cytoplasm (No2)
   2.5253e-05 holo_prot_P50942 + pmet_r_3206 -> phosphate + 1-phosphatidyl-1D-myo-inositol 4-phosphate (1-18:0, 2-18:1)  (cytoplasm)
   Genes: INP52

341. PI 4,5-P2 phosphatase (1-18:0, 2-18:1), cytoplasm (No3)
   2.5253e-05 holo_prot_Q12271 + pmet_r_3206 -> phosphate + 1-phosphatidyl-1D-myo-inositol 4-phosphate (1-18:0, 2-18:1)  (cytoplasm)
   Genes: INP53

342. PI 4,5-P2 phosphatase (1-18:1, 2-18:1), cytoplasm (arm)
   H2O + 1-phosphatidyl-1D-myo-inositol 4,5-bisphosphate (1-18:1, 2-18:1) -> pmet_r_3207  (cytoplasm)
   Genes: INP51 or INP52 or INP53

343. PI 4,5-P2 phosphatase (1-18:1, 2-18:1), cytoplasm (No1)
   2.5253e-05 holo_prot_P40559 + pmet_r_3207 -> phosphate + 1-phosphatidyl-1D-myo-inositol 4-phosphate (1-18:1, 2-18:1)  (cytoplasm)
   Genes: INP51

344. PI 4-P phosphatase (1-18:1, 2-18:1), cytoplasm (arm)
   H2O + 1-phosphatidyl-1D-myo-inositol 4-phosphate (1-18:1, 2-18:1) -> pmet_r_3159  (cytoplasm)
   Genes: INP52 or INP53

345. PI 4-P phosphatase (1-18:1, 2-18:1), cytoplasm (No1)
   2.5253e-05 holo_prot_P50942 + pmet_r_3159 -> phosphate + 1-phosphatidyl-1D-myo-inositol (1-18:1, 2-18:1)  (cytoplasm)
   Genes: INP52

346. PI 4-P phosphatase (1-18:1, 2-18:1), cytoplasm (No2)
   2.5253e-05 holo_prot_Q12271 + pmet_r_3159 -> phosphate + 1-phosphatidyl-1D-myo-inositol (1-18:1, 2-18:1)  (cytoplasm)
   Genes: INP53

347. PI 4,5-P2 phosphatase (1-18:1, 2-18:1), cytoplasm (No2)
   2.5253e-05 holo_prot_P50942 + pmet_r_3207 -> phosphate + 1-phosphatidyl-1D-myo-inositol 4-phosphate (1-18:1, 2-18:1)  (cytoplasm)
   Genes: INP52

348. PI 4,5-P2 phosphatase (1-18:1, 2-18:1), cytoplasm (No3)
   2.5253e-05 holo_prot_Q12271 + pmet_r_3207 -> phosphate + 1-phosphatidyl-1D-myo-inositol 4-phosphate (1-18:1, 2-18:1)  (cytoplasm)
   Genes: INP53

349. PI 4,5-P2 phosphatase (1-16:0, 2-16:1), ER membrane (No1)
   H2O [endoplasmic reticulum membrane] + 1-phosphatidyl-1D-myo-inositol 4,5-bisphosphate (1-16:0, 2-16:1) [endoplasmic reticulum membrane] + 2.5253e-05 holo_prot_Q08227 [cytoplasm] -> phosphate [endoplasmic reticulum membrane] + 1-phosphatidyl-1D-myo-inositol 4-phosphate (1-16:0, 2-16:1) [endoplasmic reticulum membrane]
   Genes: INP54

350. PI 4-P phosphatase (1-16:0, 2-16:1), ER membrane (No1)
   H2O [endoplasmic reticulum membrane] + 1-phosphatidyl-1D-myo-inositol 4-phosphate (1-16:0, 2-16:1) [endoplasmic reticulum membrane] + 3.3347e-07 holo_prot_P32368 [cytoplasm] -> phosphate [endoplasmic reticulum membrane] + 1-phosphatidyl-1D-myo-inositol (1-16:0, 2-16:1) [endoplasmic reticulum membrane]
   Genes: SAC1

351. PI 4,5-P2 phosphatase (1-16:1, 2-16:1), ER membrane (No1)
   H2O [endoplasmic reticulum membrane] + 1-phosphatidyl-1D-myo-inositol 4,5-bisphosphate (1-16:1, 2-16:1) [endoplasmic reticulum membrane] + 2.5253e-05 holo_prot_Q08227 [cytoplasm] -> phosphate [endoplasmic reticulum membrane] + 1-phosphatidyl-1D-myo-inositol 4-phosphate (1-16:1, 2-16:1) [endoplasmic reticulum membrane]
   Genes: INP54

352. PI 4-P phosphatase (1-16:1, 2-16:1), ER membrane (No1)
   H2O [endoplasmic reticulum membrane] + 1-phosphatidyl-1D-myo-inositol 4-phosphate (1-16:1, 2-16:1) [endoplasmic reticulum membrane] + 3.3347e-07 holo_prot_P32368 [cytoplasm] -> phosphate [endoplasmic reticulum membrane] + 1-phosphatidyl-1D-myo-inositol (1-16:1, 2-16:1) [endoplasmic reticulum membrane]
   Genes: SAC1

353. PI 4,5-P2 phosphatase (1-18:0, 2-16:1), ER membrane (No1)
   H2O [endoplasmic reticulum membrane] + 1-phosphatidyl-1D-myo-inositol 4,5-bisphosphate (1-18:0, 2-16:1) [endoplasmic reticulum membrane] + 2.5253e-05 holo_prot_Q08227 [cytoplasm] -> phosphate [endoplasmic reticulum membrane] + 1-phosphatidyl-1D-myo-inositol 4-phosphate (1-18:0, 2-16:1) [endoplasmic reticulum membrane]
   Genes: INP54

354. PI 4-P phosphatase (1-18:0, 2-16:1), ER membrane (No1)
   H2O [endoplasmic reticulum membrane] + 1-phosphatidyl-1D-myo-inositol 4-phosphate (1-18:0, 2-16:1) [endoplasmic reticulum membrane] + 3.3347e-07 holo_prot_P32368 [cytoplasm] -> phosphate [endoplasmic reticulum membrane] + 1-phosphatidyl-1D-myo-inositol (1-18:0, 2-16:1) [endoplasmic reticulum membrane]
   Genes: SAC1

355. PI 4,5-P2 phosphatase (1-18:1, 2-16:1), ER membrane (No1)
   H2O [endoplasmic reticulum membrane] + 1-phosphatidyl-1D-myo-inositol 4,5-bisphosphate (1-18:1, 2-16:1) [endoplasmic reticulum membrane] + 2.5253e-05 holo_prot_Q08227 [cytoplasm] -> phosphate [endoplasmic reticulum membrane] + 1-phosphatidyl-1D-myo-inositol 4-phosphate (1-18:1, 2-16:1) [endoplasmic reticulum membrane]
   Genes: INP54

356. PI 4-P phosphatase (1-18:1, 2-16:1), ER membrane (No1)
   H2O [endoplasmic reticulum membrane] + 1-phosphatidyl-1D-myo-inositol 4-phosphate (1-18:1, 2-16:1) [endoplasmic reticulum membrane] + 3.3347e-07 holo_prot_P32368 [cytoplasm] -> phosphate [endoplasmic reticulum membrane] + 1-phosphatidyl-1D-myo-inositol (1-18:1, 2-16:1) [endoplasmic reticulum membrane]
   Genes: SAC1

357. PI 4,5-P2 phosphatase (1-16:0, 2-18:1), ER membrane (No1)
   H2O [endoplasmic reticulum membrane] + 1-phosphatidyl-1D-myo-inositol 4,5-bisphosphate (1-16:0, 2-18:1) [endoplasmic reticulum membrane] + 2.5253e-05 holo_prot_Q08227 [cytoplasm] -> phosphate [endoplasmic reticulum membrane] + 1-phosphatidyl-1D-myo-inositol 4-phosphate (1-16:0, 2-18:1) [endoplasmic reticulum membrane]
   Genes: INP54

358. PI 4-P phosphatase (1-16:0, 2-18:1), ER membrane (No1)
   H2O [endoplasmic reticulum membrane] + 1-phosphatidyl-1D-myo-inositol 4-phosphate (1-16:0, 2-18:1) [endoplasmic reticulum membrane] + 3.3347e-07 holo_prot_P32368 [cytoplasm] -> phosphate [endoplasmic reticulum membrane] + 1-phosphatidyl-1D-myo-inositol (1-16:0, 2-18:1) [endoplasmic reticulum membrane]
   Genes: SAC1

359. PI 4,5-P2 phosphatase (1-16:1, 2-18:1), ER membrane (No1)
   H2O [endoplasmic reticulum membrane] + 1-phosphatidyl-1D-myo-inositol 4,5-bisphosphate (1-16:1, 2-18:1) [endoplasmic reticulum membrane] + 2.5253e-05 holo_prot_Q08227 [cytoplasm] -> phosphate [endoplasmic reticulum membrane] + 1-phosphatidyl-1D-myo-inositol 4-phosphate (1-16:1, 2-18:1) [endoplasmic reticulum membrane]
   Genes: INP54

360. PI 4-P phosphatase (1-16:1, 2-18:1), ER membrane (No1)
   H2O [endoplasmic reticulum membrane] + 1-phosphatidyl-1D-myo-inositol 4-phosphate (1-16:1, 2-18:1) [endoplasmic reticulum membrane] + 3.3347e-07 holo_prot_P32368 [cytoplasm] -> phosphate [endoplasmic reticulum membrane] + 1-phosphatidyl-1D-myo-inositol (1-16:1, 2-18:1) [endoplasmic reticulum membrane]
   Genes: SAC1

361. PI 4,5-P2 phosphatase (1-18:0, 2-18:1), ER membrane (No1)
   H2O [endoplasmic reticulum membrane] + 1-phosphatidyl-1D-myo-inositol 4,5-bisphosphate (1-18:0, 2-18:1) [endoplasmic reticulum membrane] + 2.5253e-05 holo_prot_Q08227 [cytoplasm] -> phosphate [endoplasmic reticulum membrane] + 1-phosphatidyl-1D-myo-inositol 4-phosphate (1-18:0, 2-18:1) [endoplasmic reticulum membrane]
   Genes: INP54

362. PI 4-P phosphatase (1-18:0, 2-18:1), ER membrane (No1)
   H2O [endoplasmic reticulum membrane] + 1-phosphatidyl-1D-myo-inositol 4-phosphate (1-18:0, 2-18:1) [endoplasmic reticulum membrane] + 3.3347e-07 holo_prot_P32368 [cytoplasm] -> phosphate [endoplasmic reticulum membrane] + 1-phosphatidyl-1D-myo-inositol (1-18:0, 2-18:1) [endoplasmic reticulum membrane]
   Genes: SAC1

363. PI 4,5-P2 phosphatase (1-18:1, 2-18:1), ER membrane (No1)
   H2O [endoplasmic reticulum membrane] + 1-phosphatidyl-1D-myo-inositol 4,5-bisphosphate (1-18:1, 2-18:1) [endoplasmic reticulum membrane] + 2.5253e-05 holo_prot_Q08227 [cytoplasm] -> phosphate [endoplasmic reticulum membrane] + 1-phosphatidyl-1D-myo-inositol 4-phosphate (1-18:1, 2-18:1) [endoplasmic reticulum membrane]
   Genes: INP54

364. PI 4-P phosphatase (1-18:1, 2-18:1), ER membrane (No1)
   H2O [endoplasmic reticulum membrane] + 1-phosphatidyl-1D-myo-inositol 4-phosphate (1-18:1, 2-18:1) [endoplasmic reticulum membrane] + 3.3347e-07 holo_prot_P32368 [cytoplasm] -> phosphate [endoplasmic reticulum membrane] + 1-phosphatidyl-1D-myo-inositol (1-18:1, 2-18:1) [endoplasmic reticulum membrane]
   Genes: SAC1

365. CDP-diacylglycerol synthase (1-16:0, 2-16:1), ER membrane (No1)
   H+ [endoplasmic reticulum membrane] + phosphatidate (1-16:0, 2-16:1) [endoplasmic reticulum membrane] + CTP [endoplasmic reticulum membrane] + 3.1141e-05 holo_prot_P38221 [cytoplasm] -> diphosphate [endoplasmic reticulum membrane] + CDP-diacylglycerol (1-16:0, 2-16:1) [endoplasmic reticulum membrane]
   Genes: CDS1

366. PI synthase (1-16:0, 2-16:1), ER membrane (No1)
   CDP-diacylglycerol (1-16:0, 2-16:1) [endoplasmic reticulum membrane] + myo-inositol [endoplasmic reticulum membrane] + 0.00061275 holo_prot_P06197 [cytoplasm] -> H+ [endoplasmic reticulum membrane] + CMP [endoplasmic reticulum membrane] + 1-phosphatidyl-1D-myo-inositol (1-16:0, 2-16:1) [endoplasmic reticulum membrane]
   Genes: PIS1

367. CDP-diacylglycerol synthase (1-16:0, 2-16:1), ER membrane (reversible) (No1)
   diphosphate [endoplasmic reticulum membrane] + CDP-diacylglycerol (1-16:0, 2-16:1) [endoplasmic reticulum membrane] + 3.1141e-05 holo_prot_P38221 [cytoplasm] -> H+ [endoplasmic reticulum membrane] + phosphatidate (1-16:0, 2-16:1) [endoplasmic reticulum membrane] + CTP [endoplasmic reticulum membrane]
   Genes: CDS1

368. CDP-diacylglycerol synthase (1-16:1, 2-16:1), ER membrane (No1)
   H+ [endoplasmic reticulum membrane] + phosphatidate (1-16:1, 2-16:1) [endoplasmic reticulum membrane] + CTP [endoplasmic reticulum membrane] + 3.1141e-05 holo_prot_P38221 [cytoplasm] -> diphosphate [endoplasmic reticulum membrane] + CDP-diacylglycerol (1-16:1, 2-16:1) [endoplasmic reticulum membrane]
   Genes: CDS1

369. PI synthase (1-16:1, 2-16:1), ER membrane (No1)
   CDP-diacylglycerol (1-16:1, 2-16:1) [endoplasmic reticulum membrane] + myo-inositol [endoplasmic reticulum membrane] + 0.00061275 holo_prot_P06197 [cytoplasm] -> H+ [endoplasmic reticulum membrane] + CMP [endoplasmic reticulum membrane] + 1-phosphatidyl-1D-myo-inositol (1-16:1, 2-16:1) [endoplasmic reticulum membrane]
   Genes: PIS1

370. CDP-diacylglycerol synthase (1-16:1, 2-16:1), ER membrane (reversible) (No1)
   diphosphate [endoplasmic reticulum membrane] + CDP-diacylglycerol (1-16:1, 2-16:1) [endoplasmic reticulum membrane] + 3.1141e-05 holo_prot_P38221 [cytoplasm] -> H+ [endoplasmic reticulum membrane] + phosphatidate (1-16:1, 2-16:1) [endoplasmic reticulum membrane] + CTP [endoplasmic reticulum membrane]
   Genes: CDS1

371. CDP-diacylglycerol synthase (1-18:0, 2-16:1), ER membrane (No1)
   H+ [endoplasmic reticulum membrane] + phosphatidate (1-18:0, 2-16:1) [endoplasmic reticulum membrane] + CTP [endoplasmic reticulum membrane] + 3.1141e-05 holo_prot_P38221 [cytoplasm] -> diphosphate [endoplasmic reticulum membrane] + CDP-diacylglycerol (1-18:0, 2-16:1) [endoplasmic reticulum membrane]
   Genes: CDS1

372. PI synthase (1-18:0, 2-16:1), ER membrane (No1)
   CDP-diacylglycerol (1-18:0, 2-16:1) [endoplasmic reticulum membrane] + myo-inositol [endoplasmic reticulum membrane] + 0.00061275 holo_prot_P06197 [cytoplasm] -> H+ [endoplasmic reticulum membrane] + CMP [endoplasmic reticulum membrane] + 1-phosphatidyl-1D-myo-inositol (1-18:0, 2-16:1) [endoplasmic reticulum membrane]
   Genes: PIS1

373. CDP-diacylglycerol synthase (1-18:0, 2-16:1), ER membrane (reversible) (No1)
   diphosphate [endoplasmic reticulum membrane] + CDP-diacylglycerol (1-18:0, 2-16:1) [endoplasmic reticulum membrane] + 3.1141e-05 holo_prot_P38221 [cytoplasm] -> H+ [endoplasmic reticulum membrane] + phosphatidate (1-18:0, 2-16:1) [endoplasmic reticulum membrane] + CTP [endoplasmic reticulum membrane]
   Genes: CDS1

374. CDP-diacylglycerol synthase (1-18:1, 2-16:1), ER membrane (No1)
   H+ [endoplasmic reticulum membrane] + phosphatidate (1-18:1, 2-16:1) [endoplasmic reticulum membrane] + CTP [endoplasmic reticulum membrane] + 3.1141e-05 holo_prot_P38221 [cytoplasm] -> diphosphate [endoplasmic reticulum membrane] + CDP-diacylglycerol (1-18:1, 2-16:1) [endoplasmic reticulum membrane]
   Genes: CDS1

375. PI synthase (1-18:1, 2-16:1), ER membrane (No1)
   CDP-diacylglycerol (1-18:1, 2-16:1) [endoplasmic reticulum membrane] + myo-inositol [endoplasmic reticulum membrane] + 0.00061275 holo_prot_P06197 [cytoplasm] -> H+ [endoplasmic reticulum membrane] + CMP [endoplasmic reticulum membrane] + 1-phosphatidyl-1D-myo-inositol (1-18:1, 2-16:1) [endoplasmic reticulum membrane]
   Genes: PIS1

376. CDP-diacylglycerol synthase (1-18:1, 2-16:1), ER membrane (reversible) (No1)
   diphosphate [endoplasmic reticulum membrane] + CDP-diacylglycerol (1-18:1, 2-16:1) [endoplasmic reticulum membrane] + 3.1141e-05 holo_prot_P38221 [cytoplasm] -> H+ [endoplasmic reticulum membrane] + phosphatidate (1-18:1, 2-16:1) [endoplasmic reticulum membrane] + CTP [endoplasmic reticulum membrane]
   Genes: CDS1

377. CDP-diacylglycerol synthase (1-16:0, 2-18:1), ER membrane (No1)
   H+ [endoplasmic reticulum membrane] + phosphatidate (1-16:0, 2-18:1) [endoplasmic reticulum membrane] + CTP [endoplasmic reticulum membrane] + 3.1141e-05 holo_prot_P38221 [cytoplasm] -> diphosphate [endoplasmic reticulum membrane] + CDP-diacylglycerol (1-16:0, 2-18:1) [endoplasmic reticulum membrane]
   Genes: CDS1

378. PI synthase (1-16:0, 2-18:1), ER membrane (No1)
   CDP-diacylglycerol (1-16:0, 2-18:1) [endoplasmic reticulum membrane] + myo-inositol [endoplasmic reticulum membrane] + 0.00061275 holo_prot_P06197 [cytoplasm] -> H+ [endoplasmic reticulum membrane] + CMP [endoplasmic reticulum membrane] + 1-phosphatidyl-1D-myo-inositol (1-16:0, 2-18:1) [endoplasmic reticulum membrane]
   Genes: PIS1

379. CDP-diacylglycerol synthase (1-16:0, 2-18:1), ER membrane (reversible) (No1)
   diphosphate [endoplasmic reticulum membrane] + CDP-diacylglycerol (1-16:0, 2-18:1) [endoplasmic reticulum membrane] + 3.1141e-05 holo_prot_P38221 [cytoplasm] -> H+ [endoplasmic reticulum membrane] + phosphatidate (1-16:0, 2-18:1) [endoplasmic reticulum membrane] + CTP [endoplasmic reticulum membrane]
   Genes: CDS1

380. CDP-diacylglycerol synthase (1-16:1, 2-18:1), ER membrane (No1)
   H+ [endoplasmic reticulum membrane] + phosphatidate (1-16:1, 2-18:1) [endoplasmic reticulum membrane] + CTP [endoplasmic reticulum membrane] + 3.1141e-05 holo_prot_P38221 [cytoplasm] -> diphosphate [endoplasmic reticulum membrane] + CDP-diacylglycerol (1-16:1, 2-18:1) [endoplasmic reticulum membrane]
   Genes: CDS1

381. PI synthase (1-16:1, 2-18:1), ER membrane (No1)
   CDP-diacylglycerol (1-16:1, 2-18:1) [endoplasmic reticulum membrane] + myo-inositol [endoplasmic reticulum membrane] + 0.00061275 holo_prot_P06197 [cytoplasm] -> H+ [endoplasmic reticulum membrane] + CMP [endoplasmic reticulum membrane] + 1-phosphatidyl-1D-myo-inositol (1-16:1, 2-18:1) [endoplasmic reticulum membrane]
   Genes: PIS1

382. CDP-diacylglycerol synthase (1-16:1, 2-18:1), ER membrane (reversible) (No1)
   diphosphate [endoplasmic reticulum membrane] + CDP-diacylglycerol (1-16:1, 2-18:1) [endoplasmic reticulum membrane] + 3.1141e-05 holo_prot_P38221 [cytoplasm] -> H+ [endoplasmic reticulum membrane] + phosphatidate (1-16:1, 2-18:1) [endoplasmic reticulum membrane] + CTP [endoplasmic reticulum membrane]
   Genes: CDS1

383. CDP-diacylglycerol synthase (1-18:0, 2-18:1), ER membrane (No1)
   H+ [endoplasmic reticulum membrane] + phosphatidate (1-18:0, 2-18:1) [endoplasmic reticulum membrane] + CTP [endoplasmic reticulum membrane] + 3.1141e-05 holo_prot_P38221 [cytoplasm] -> diphosphate [endoplasmic reticulum membrane] + CDP-diacylglycerol (1-18:0, 2-18:1) [endoplasmic reticulum membrane]
   Genes: CDS1

384. PI synthase (1-18:0, 2-18:1), ER membrane (No1)
   CDP-diacylglycerol (1-18:0, 2-18:1) [endoplasmic reticulum membrane] + myo-inositol [endoplasmic reticulum membrane] + 0.00061275 holo_prot_P06197 [cytoplasm] -> H+ [endoplasmic reticulum membrane] + CMP [endoplasmic reticulum membrane] + 1-phosphatidyl-1D-myo-inositol (1-18:0, 2-18:1) [endoplasmic reticulum membrane]
   Genes: PIS1

385. CDP-diacylglycerol synthase (1-18:0, 2-18:1), ER membrane (reversible) (No1)
   diphosphate [endoplasmic reticulum membrane] + CDP-diacylglycerol (1-18:0, 2-18:1) [endoplasmic reticulum membrane] + 3.1141e-05 holo_prot_P38221 [cytoplasm] -> H+ [endoplasmic reticulum membrane] + phosphatidate (1-18:0, 2-18:1) [endoplasmic reticulum membrane] + CTP [endoplasmic reticulum membrane]
   Genes: CDS1

386. CDP-diacylglycerol synthase (1-18:1, 2-18:1), ER membrane (No1)
   H+ [endoplasmic reticulum membrane] + phosphatidate (1-18:1, 2-18:1) [endoplasmic reticulum membrane] + CTP [endoplasmic reticulum membrane] + 3.1141e-05 holo_prot_P38221 [cytoplasm] -> diphosphate [endoplasmic reticulum membrane] + CDP-diacylglycerol (1-18:1, 2-18:1) [endoplasmic reticulum membrane]
   Genes: CDS1

387. PI synthase (1-18:1, 2-18:1), ER membrane (No1)
   CDP-diacylglycerol (1-18:1, 2-18:1) [endoplasmic reticulum membrane] + myo-inositol [endoplasmic reticulum membrane] + 0.00061275 holo_prot_P06197 [cytoplasm] -> H+ [endoplasmic reticulum membrane] + CMP [endoplasmic reticulum membrane] + 1-phosphatidyl-1D-myo-inositol (1-18:1, 2-18:1) [endoplasmic reticulum membrane]
   Genes: PIS1

388. CDP-diacylglycerol synthase (1-18:1, 2-18:1), ER membrane (reversible) (No1)
   diphosphate [endoplasmic reticulum membrane] + CDP-diacylglycerol (1-18:1, 2-18:1) [endoplasmic reticulum membrane] + 3.1141e-05 holo_prot_P38221 [cytoplasm] -> H+ [endoplasmic reticulum membrane] + phosphatidate (1-18:1, 2-18:1) [endoplasmic reticulum membrane] + CTP [endoplasmic reticulum membrane]
   Genes: CDS1

389. CDP-diacylglycerol synthase (1-16:0, 2-16:1), mitochondrial membrane (No1)
   phosphatidate (1-16:0, 2-16:1) [mitochondrial membrane] + CTP [mitochondrial membrane] + H+ [mitochondrial membrane] + 3.1141e-05 holo_prot_P53230 [mitochondrion] -> diphosphate [mitochondrial membrane] + CDP-diacylglycerol (1-16:0, 2-16:1) [mitochondrial membrane]
   Genes: TAM41

390. CDP-diacylglycerol synthase (1-16:0, 2-16:1), mitochondrial membrane (reversible) (No1)
   diphosphate [mitochondrial membrane] + CDP-diacylglycerol (1-16:0, 2-16:1) [mitochondrial membrane] + 3.1141e-05 holo_prot_P53230 [mitochondrion] -> phosphatidate (1-16:0, 2-16:1) [mitochondrial membrane] + CTP [mitochondrial membrane] + H+ [mitochondrial membrane]
   Genes: TAM41

391. CDP-diacylglycerol synthase (1-16:1, 2-16:1), mitochondrial membrane (No1)
   CTP [mitochondrial membrane] + H+ [mitochondrial membrane] + phosphatidate (1-16:1, 2-16:1) [mitochondrial membrane] + 3.1141e-05 holo_prot_P53230 [mitochondrion] -> diphosphate [mitochondrial membrane] + CDP-diacylglycerol (1-16:1, 2-16:1) [mitochondrial membrane]
   Genes: TAM41

392. CDP-diacylglycerol synthase (1-16:1, 2-16:1), mitochondrial membrane (reversible) (No1)
   diphosphate [mitochondrial membrane] + CDP-diacylglycerol (1-16:1, 2-16:1) [mitochondrial membrane] + 3.1141e-05 holo_prot_P53230 [mitochondrion] -> CTP [mitochondrial membrane] + H+ [mitochondrial membrane] + phosphatidate (1-16:1, 2-16:1) [mitochondrial membrane]
   Genes: TAM41

393. CDP-diacylglycerol synthase (1-18:0, 2-16:1), mitochondrial membrane (No1)
   CTP [mitochondrial membrane] + H+ [mitochondrial membrane] + phosphatidate (1-18:0, 2-16:1) [mitochondrial membrane] + 3.1141e-05 holo_prot_P53230 [mitochondrion] -> diphosphate [mitochondrial membrane] + CDP-diacylglycerol (1-18:0, 2-16:1) [mitochondrial membrane]
   Genes: TAM41

394. CDP-diacylglycerol synthase (1-18:0, 2-16:1), mitochondrial membrane (reversible) (No1)
   diphosphate [mitochondrial membrane] + CDP-diacylglycerol (1-18:0, 2-16:1) [mitochondrial membrane] + 3.1141e-05 holo_prot_P53230 [mitochondrion] -> CTP [mitochondrial membrane] + H+ [mitochondrial membrane] + phosphatidate (1-18:0, 2-16:1) [mitochondrial membrane]
   Genes: TAM41

395. CDP-diacylglycerol synthase (1-18:1, 2-16:1), mitochondrial membrane (No1)
   CTP [mitochondrial membrane] + H+ [mitochondrial membrane] + phosphatidate (1-18:1, 2-16:1) [mitochondrial membrane] + 3.1141e-05 holo_prot_P53230 [mitochondrion] -> diphosphate [mitochondrial membrane] + CDP-diacylglycerol (1-18:1, 2-16:1) [mitochondrial membrane]
   Genes: TAM41

396. CDP-diacylglycerol synthase (1-18:1, 2-16:1), mitochondrial membrane (reversible) (No1)
   diphosphate [mitochondrial membrane] + CDP-diacylglycerol (1-18:1, 2-16:1) [mitochondrial membrane] + 3.1141e-05 holo_prot_P53230 [mitochondrion] -> CTP [mitochondrial membrane] + H+ [mitochondrial membrane] + phosphatidate (1-18:1, 2-16:1) [mitochondrial membrane]
   Genes: TAM41

397. CDP-diacylglycerol synthase (1-16:0, 2-18:1), mitochondrial membrane (No1)
   CTP [mitochondrial membrane] + H+ [mitochondrial membrane] + phosphatidate (1-16:0, 2-18:1) [mitochondrial membrane] + 3.1141e-05 holo_prot_P53230 [mitochondrion] -> diphosphate [mitochondrial membrane] + CDP-diacylglycerol (1-16:0, 2-18:1) [mitochondrial membrane]
   Genes: TAM41

398. CDP-diacylglycerol synthase (1-16:0, 2-18:1), mitochondrial membrane (reversible) (No1)
   diphosphate [mitochondrial membrane] + CDP-diacylglycerol (1-16:0, 2-18:1) [mitochondrial membrane] + 3.1141e-05 holo_prot_P53230 [mitochondrion] -> CTP [mitochondrial membrane] + H+ [mitochondrial membrane] + phosphatidate (1-16:0, 2-18:1) [mitochondrial membrane]
   Genes: TAM41

399. CDP-diacylglycerol synthase (1-16:1, 2-18:1), mitochondrial membrane (No1)
   CTP [mitochondrial membrane] + H+ [mitochondrial membrane] + phosphatidate (1-16:1, 2-18:1) [mitochondrial membrane] + 3.1141e-05 holo_prot_P53230 [mitochondrion] -> diphosphate [mitochondrial membrane] + CDP-diacylglycerol (1-16:1, 2-18:1) [mitochondrial membrane]
   Genes: TAM41

400. CDP-diacylglycerol synthase (1-16:1, 2-18:1), mitochondrial membrane (reversible) (No1)
   diphosphate [mitochondrial membrane] + CDP-diacylglycerol (1-16:1, 2-18:1) [mitochondrial membrane] + 3.1141e-05 holo_prot_P53230 [mitochondrion] -> CTP [mitochondrial membrane] + H+ [mitochondrial membrane] + phosphatidate (1-16:1, 2-18:1) [mitochondrial membrane]
   Genes: TAM41